A KEGG organism pathway
Organism: Pseudonocardia dioxanivorans (Prokaryotes > Bacteria > Actinomycetota > Pseudonocardia)
Genes are placed on KEGG's reference pathway by orthology. The organism may not use every step.

[Reactions]
- Dolichyl phosphate D-mannose + [Protein]-L-serine => (Man)1 (Ser/Thr)1. Dolichyl phosphate D-mannose + [Protein]-L-serine <=> Dolichyl phosphate + G13027 (R07620, EC 2.4.1.109). Catalysed by dolichyl-phosphate-mannose-protein mannosyltransferase: Psed_0826.

The pathway described above: Mannose type O-glycan biosynthesis - Pseudonocardia dioxanivorans
KEGG pathway pdx00515
Class: Metabolism > Glycan biosynthesis and metabolism
